# Vesicle trafficking > post-Golgi trafficking > vesicle tethering > RAB-GTPase membrane association > RAB-GDI displacement factor (GDF) activities > H-class Rab-GDF protein

Organism: Saccharum spontaneum
Source: MapMan bin assignment (PLAZA 5.0)

Genes assigned to this bin (3):
- Sspon.04G0019290-1A
- Sspon.04G0019290-2C
- Sspon.04G0019290-3D

Identifier: 22.3.4.4.3.3
Parent bin: Vesicle trafficking > post-Golgi trafficking > vesicle tethering > RAB-GTPase membrane association > RAB-GDI displacement factor (GDF) activities
